Nitrotoluene degradation - Acinetobacter portensis
KEGG pathway apot00633
Organism: Acinetobacter portensis (Prokaryotes > Bacteria > other Gammaproteobacteria > Acinetobacter)
Genes are placed on KEGG's reference pathway by orthology. The organism may not use every step.
Class: Metabolism > Xenobiotics biodegradation and metabolism

## Reactions
Trinitrotoluene => 4-Hydroxylamino-2,6-dinitrotoluene. Trinitrotoluene + 2 NADPH + 2 H+ <=> 4-Hydroxylamino-2,6-dinitrotoluene + 2 NADP+ + H2O (R08014, EC 1.-.-.-). Catalysed by nitroreductase / dihydropteridine reductase: nfsB (MZO21_06045).
Trinitrotoluene => 4-Hydroxylamino-2,6-dinitrotoluene. Trinitrotoluene + 2 NADH + 2 H+ <=> 4-Hydroxylamino-2,6-dinitrotoluene + 2 NAD+ + H2O (R08017, EC 1.-.-.-). Catalysed by nitroreductase / dihydropteridine reductase: nfsB.
Trinitrotoluene => 2-Hydroxylamino-4,6-dinitrotoluene. Trinitrotoluene + 2 NADH + 2 H+ <=> 2-Hydroxylamino-4,6-dinitrotoluene + 2 NAD+ + H2O (R08042, EC 1.-.-.-). Catalysed by nitroreductase / dihydropteridine reductase: nfsB.
